Organism: Planifilum fulgidum. Proteins placed by automatic annotation (unreviewed entries).

Other members. Genes: SAMN04488025_109103 (A0A1I2MSL2)

Pathway: dTDP-L-rhamnose biosynthesis (carbohydrate biosynthesis) in Planifilum fulgidum.
